Organism: Homo sapiens

Components:
1. SFI1 (Protein SFI1 homolog, UniProt A8K8P3)
2. CETN3 (Centrin-3, UniProt O15182)
3. SGSM2 (Small G protein signaling modulator 2, UniProt O43147)
4. MCM3AP (Germinal-center associated nuclear protein, UniProt O60318)
5. CETN2 (Centrin-2, UniProt P41208)
6. CETN1 (Centrin-1, UniProt Q12798)
7. TWIST1 (Twist-related protein 1, UniProt Q15672)
8. SGSM1 (Small G protein signaling modulator 1, UniProt Q2NKQ1)
9. FBXO16 (F-box only protein 16, UniProt Q8IX29)
10. POC5 (Centrosomal protein POC5, UniProt Q8NA72)
11. CCDC191 (Coiled-coil domain-containing protein 191, UniProt Q8NCU4)
12. FAM156A (Protein FAM156A/FAM156B, UniProt Q8NDB6)
13. EFCAB11 (EF-hand calcium-binding domain-containing protein 11, UniProt Q9BUY7)
14. SERGEF (Secretion-regulating guanine nucleotide exchange factor, UniProt Q9UGK8)

hu.MAP: huMAP3_14860.1
Evidence: machine learning method evidence used in automatic assertion (ECO:0008004)

Complex: Predicted complex CCDC191-CETN1-CETN2-CETN3 and others
Complex Portal accession: CPX-12928